Organism: Paenirhodobacter ferrireducens. Proteins placed by automatic annotation (unreviewed entries).

Member: glucose-6-phosphate isomerase (EC 5.3.1.9). Genes: pgi (EOW65_11275, A0A443LET7)
  alpha-D-glucose 6-phosphate = beta-D-fructose 6-phosphate [RHEA:11816]
Member: triose-phosphate isomerase (EC 5.3.1.1). Genes: tpiA (EOW65_01195, A0A443LVC6)
  D-glyceraldehyde 3-phosphate = dihydroxyacetone phosphate [RHEA:18585]
Member: phosphoenolpyruvate carboxykinase (ATP) (EC 4.1.1.49). Genes: pckA (EOW65_16575, A0A443L8R4)
  oxaloacetate + ATP = phosphoenolpyruvate + ADP + CO2 [RHEA:18617]
Member: pyruvate carboxylase (EC 6.4.1.1). Genes: EOW65_03045 (A0A443LS81)
  hydrogencarbonate + pyruvate + ATP = oxaloacetate + ADP + phosphate + H(+) [RHEA:20844]

Pathway: gluconeogenesis (carbohydrate biosynthesis) in Paenirhodobacter ferrireducens.
